# Cationic antimicrobial peptide (CAMP) resistance - Lactococcus lactis subsp. lactis NCDO 2118
KEGG pathway llx01503
Organism: Lactococcus lactis subsp. lactis NCDO 2118 (Prokaryotes > Bacteria > Bacilli > Lactococcus)
The steps and any description are KEGG's general ones. This genome's genes are matched to them by orthology.
Class: Human Diseases > Drug resistance: antimicrobial

Cationic antimicrobial peptides (CAMPs) play an important role in host defense against microbial infection and are key components of the innate immune response. These are found among all classes of life ranging from prokaryotes to humans. In addition to the natural peptides, thousands of synthetic variants have been produced. CAMPs weaken the integrity of the bacterial inner and outer membranes and subsequently kill bacterial cells. On the other hand, bacteria have developed a number of mechanisms against CAMPs. These resistance mechanisms include decreased affinity to CAMPs by substitution of anionic cell surface constituents with cationic molecules; biosynthesis and crosslinking of cell envelope components; external trapping mechanisms that bind or neutralize the CAMPs by direct secretion of proteins, or the release of CAMPs binding molecules from the host cell surface; membrane efflux pumps; and production of peptidases.

Interactions and regulation (reference wiring, genes placed by orthology)
- Key: -> activation, -| inhibition, => induced expression, =| repressed expression, --- binding, -+- dissociation, ..> indirect effect, -/- lost interaction, ... state change.
- dltD --- dltB
- dltC --- D-Alanine

Genes
- htrA (NCDO2118_2243): Serine protease Do-like [K04771; EC 3.4.21.107]
- ppiA (NCDO2118_0428): Peptidyl-prolyl cis-trans isomerase [K03767; EC 5.2.1.8]
- dltA (NCDO2118_1290): D-alanine--poly(Phosphoribitol) ligase subunit 1 [K03367; EC 6.1.1.13]
- dltB (NCDO2118_1289): Acyltransferase [K03739]
- dltC (NCDO2118_1288): D-alanine--poly(phosphoribitol) ligase subunit 2 [K14188; EC 6.1.1.13]
- dltD (NCDO2118_1287): D-alanine transfer protein [K03740]
